5-phospho-alpha-D-ribose 1-diphosphate biosynthesis in Gordonia humi

Class: Metabolic intermediate biosynthesis. Proteins placed by automatic annotation (unreviewed entries).

Sub-pathway: 5-phospho-alpha-D-ribose 1-diphosphate from D-ribose 5-phosphate (route I)
Step 1 of 1: ribose-phosphate diphosphokinase (EC 2.7.6.1). Genes: prs (BKA16_001924, A0A840EUK2)
  D-ribose 5-phosphate + ATP = 5-phospho-alpha-D-ribose 1-diphosphate + AMP + H(+) [RHEA:15609]
